N-Glycan biosynthesis - Callithrix jacchus (white-tufted-ear marmoset)
KEGG pathway cjc00510
Organism: Callithrix jacchus (white-tufted-ear marmoset) (Eukaryotes > Animals > Mammals > Primates)
The steps and any description are KEGG's general ones. This genome's genes are matched to them by orthology.
Class: Metabolism > Glycan biosynthesis and metabolism

[N-glycan precursor biosynthesis (module M00055, complete in this genome)]
(1) Dolichyl phosphate => N-Acetyl-D-glucosaminyldiphosphodolichol. UDP-N-acetyl-alpha-D-glucosamine + Dolichyl phosphate <=> UMP + N-Acetyl-D-glucosaminyldiphosphodolichol (R05969, EC 2.7.8.15). Catalysed by UDP-N-acetylglucosamine--dolichyl-phosphate N-acetylglucosaminephosphotransferase: DPAGT1 (100385013).
(2) N-Acetyl-D-glucosaminyldiphosphodolichol => N,N'-Chitobiosyldiphosphodolichol. UDP-N-acetyl-D-glucosamine + N-Acetyl-D-glucosaminyldiphosphodolichol <=> UDP + N,N'-Chitobiosyldiphosphodolichol (R05970, EC 2.4.1.141). Catalysed by beta-1,4-N-acetylglucosaminyltransferase: ALG13 (100398580); beta-1,4-N-acetylglucosaminyltransferase: ALG14 (100396426).
(3) N,N'-Chitobiosyldiphosphodolichol => (GlcNAc)2 (Man)1 (PP-Dol)1. GDP-D-mannose + N,N'-Chitobiosyldiphosphodolichol <=> GDP + G00003 (R05972, EC 2.4.1.142). Catalysed by beta-1,4-mannosyltransferase: ALG1 (100400085).
(4) (GlcNAc)2 (Man)1 (PP-Dol)1 => (GlcNAc)2 (Man)2 (PP-Dol)1. GDP-D-mannose + G00003 <=> GDP + G00004 (R05973, EC 2.4.1.132). Catalysed by alpha-1,3/alpha-1,6-mannosyltransferase: ALG2 (100388149).
(5) (GlcNAc)2 (Man)2 (PP-Dol)1 => (GlcNAc)2 (Man)3 (PP-Dol)1. GDP-D-mannose + G00004 <=> GDP + G00005 (R06238, EC 2.4.1.257). Catalysed by alpha-1,3/alpha-1,6-mannosyltransferase: ALG2.
(6) (GlcNAc)2 (Man)3 (PP-Dol)1 => (GlcNAc)2 (Man)4 (PP-Dol)1. G00005 + GDP-D-mannose <=> G10526 + GDP (R06127, EC 2.4.1.131). Catalysed by alpha-1,2-mannosyltransferase: 100387786, ALG11 (118153096).
(7) (GlcNAc)2 (Man)4 (PP-Dol)1 => (GlcNAc)2 (Man)5 (PP-Dol)1. G10526 + GDP-D-mannose <=> G00006 + GDP (R06128, EC 2.4.1.131). Catalysed by alpha-1,2-mannosyltransferase: 100387786, ALG11.
(8) (GlcNAc)2 (Man)5 (PP-Dol)1 => (GlcNAc)2 (Man)6 (PP-Dol)1. Dolichyl phosphate D-mannose + G00006 <=> Dolichyl phosphate + G10595 (R06258, EC 2.4.1.258). Catalysed by alpha-1,3-mannosyltransferase: ALG3 (100390805).
(9) (GlcNAc)2 (Man)6 (PP-Dol)1 => (GlcNAc)2 (Man)7 (PP-Dol)1. Dolichyl phosphate D-mannose + G10595 <=> Dolichyl phosphate + G10596 (R06259, EC 2.4.1.259). Catalysed by alpha-1,2-mannosyltransferase: ALG9 (100409047).
(10) (GlcNAc)2 (Man)7 (PP-Dol)1 => (GlcNAc)2 (Man)8 (PP-Dol)1. Dolichyl phosphate D-mannose + G10596 <=> Dolichyl phosphate + G10597 (R06260, EC 2.4.1.260). Catalysed by alpha-1,6-mannosyltransferase: ALG12 (100392255).
(11) (GlcNAc)2 (Man)8 (PP-Dol)1 => (GlcNAc)2 (Man)9 (PP-Dol)1. Dolichyl phosphate D-mannose + G10597 <=> Dolichyl phosphate + G00007 (R06261, EC 2.4.1.261). Catalysed by alpha-1,2-mannosyltransferase: ALG9.
(12) From the substrate of step 1: Dolichyl phosphate => Dolichyl beta-D-glucosyl phosphate. UDP-glucose + Dolichyl phosphate <=> UDP + Dolichyl beta-D-glucosyl phosphate (R01005, EC 2.4.1.117). Catalysed by dolichyl-phosphate beta-glucosyltransferase: ALG5 (100405365).
(13) Dolichyl beta-D-glucosyl phosphate + (GlcNAc)2 (Man)9 (PP-Dol)1 => (Glc)1 (GlcNAc)2 (Man)9 (PP-Dol)1. Dolichyl D-glucosyl phosphate + G00007 <=> Dolichyl phosphate + G10598 (R06262, EC 2.4.1.267). Catalysed by alpha-1,3-glucosyltransferase: ALG6 (100413929).
(14) (Glc)1 (GlcNAc)2 (Man)9 (PP-Dol)1 => (Glc)2 (GlcNAc)2 (Man)9 (PP-Dol)1. Dolichyl D-glucosyl phosphate + G10598 <=> Dolichyl phosphate + G10599 (R06263, EC 2.4.1.265). Catalysed by alpha-1,3-glucosyltransferase: ALG8 (100410610).
(15) (Glc)2 (GlcNAc)2 (Man)9 (PP-Dol)1 => (Glc)3 (GlcNAc)2 (Man)9 (PP-Dol)1. Dolichyl D-glucosyl phosphate + G10599 <=> Dolichyl phosphate + G00008 (R06264, EC 2.4.1.256). Catalysed by alpha-1,2-glucosyltransferase: ALG10 (100414177).

[N-glycan biosynthesis, complex type (module M00075, complete in this genome)]
(1) (GlcNAc)3 (Man)5 (Asn)1 => (GlcNAc)3 (Man)3 (Asn)1. G00013 + 2 H2O <=> G00014 + 2 alpha-D-Mannose (R05984, EC 3.2.1.114). Catalysed by alpha-mannosidase II: MAN2A2 (100394604), MAN2A1 (100415670).
(2) (GlcNAc)3 (Man)3 (Asn)1 => (GlcNAc)4 (Man)3 (Asn)1. UDP-N-acetyl-D-glucosamine + G00014 <=> UDP + G00015 (R05985, EC 2.4.1.143). Catalysed by alpha-1,6-mannosyl-glycoprotein beta-1,2-N-acetylglucosaminyltransferase: MGAT2 (100403225).
(3) (GlcNAc)4 (Man)3 (Asn)1 => (GlcNAc)5 (Man)3 (Asn)1. UDP-N-acetyl-D-glucosamine + G00015 <=> UDP + G00019 (R05986, EC 2.4.1.144). Catalysed by beta-1,4-mannosyl-glycoprotein beta-1,4-N-acetylglucosaminyltransferase: MGAT3 (100401747).
(4) From the product of step 2: (GlcNAc)4 (Man)3 (Asn)1 => (GlcNAc)5 (Man)3 (Asn)1. UDP-N-acetyl-D-glucosamine + G00015 <=> UDP + G00020 (R05987, EC 2.4.1.145). Catalysed by alpha-1,3-mannosylglycoprotein beta-1,4-N-acetylglucosaminyltransferase A/B: MGAT4B (100391287), MGAT4A (100398052), MGAT4D (103791867).
(5) (GlcNAc)5 (Man)3 (Asn)1 => (GlcNAc)6 (Man)3 (Asn)1. UDP-N-acetyl-D-glucosamine + G00020 <=> UDP + G00021 (R05991, EC 2.4.1.155). Catalysed by alpha-1,3(6)-mannosylglycoprotein beta-1,6-N-acetyl-glucosaminyltransferase: MGAT5 (100414526); mannosyl alpha-1,6-glycoprotein beta-1,6-N-acetyl-glucosaminyltransferase, isozyme B: MGAT5B (100411284).
(6) (GlcNAc)6 (Man)3 (Asn)1 => (GlcNAc)7 (Man)3 (Asn)1. UDP-N-acetyl-D-glucosamine + G00021 <=> UDP + G00022 (R05992, EC 2.4.1.201). Catalysed by alpha-1,3-mannosylglycoprotein beta-1,4-N-acetylglucosaminyltransferase C: MGAT4C (100413583).
(7) From the product of step 2: (GlcNAc)4 (Man)3 (Asn)1 => Core fucose. GDP-L-fucose + G00015 <=> GDP + Core fucose (R05988, EC 2.4.1.68). Catalysed by glycoprotein 6-alpha-L-fucosyltransferase: FUT8 (100393693).
(8) Core fucose => (Gal)2 (GlcNAc)4 (LFuc)1 (Man)3 (Asn)1. 2 UDP-D-galactose + Core fucose <=> 2 UDP + G00017 (R05989, EC 2.4.1.38). Catalysed by beta-1,4-galactosyltransferase 1: B4GALT1 (100385157); beta-1,4-galactosyltransferase 2: B4GALT2 (100414763); beta-1,4-galactosyltransferase 3: B4GALT3 (100413633).
(9) (Gal)2 (GlcNAc)4 (LFuc)1 (Man)3 (Asn)1 => DS 3. 2 CMP-N-acetylneuraminate + G00017 <=> 2 CMP + DS 3 (R05990, EC 2.4.3.1). Catalysed by beta-galactoside alpha-2,6-sialyltransferase (sialyltransferase 1): ST6GAL1 (100408699).

[N-glycan precursor trimming (module M00073, complete in this genome)]
(1) (Glc)3 (GlcNAc)2 (Man)9 (Asn)1 => (Glc)2 (GlcNAc)2 (Man)9 (Asn)1. H2O + G00009 <=> beta-D-Glucose + G00171 (R05979, EC 3.2.1.106). Catalysed by mannosyl-oligosaccharide glucosidase: MOGS (100399857).
(2) (Glc)2 (GlcNAc)2 (Man)9 (Asn)1 => (Glc)1 (GlcNAc)2 (Man)9 (Asn)1. H2O + G00171 <=> D-Glucose + G00010 (R05980, EC 3.2.1.207). Catalysed by mannosyl-oligosaccharide alpha-1,3-glucosidase: GANAB (100392473).
(3) (Glc)1 (GlcNAc)2 (Man)9 (Asn)1 => (GlcNAc)2 (Man)9 (Asn)1. H2O + G00010 <=> D-Glucose + G00011 (R05981, EC 3.2.1.207). Catalysed by mannosyl-oligosaccharide alpha-1,3-glucosidase: GANAB.
(4) (GlcNAc)2 (Man)9 (Asn)1 => (GlcNAc)2 (Man)8 (Asn)1. H2O + G00011 <=> D-Mannose + G10694 (R06722, EC 3.2.1.209). Catalysed by endoplasmic reticulum Man9GlcNAc2 1,2-alpha-mannosidase: MAN1B1 (100392624).
(5) (GlcNAc)2 (Man)8 (Asn)1 => (GlcNAc)2 (Man)5 (Asn)1. G10694 + 3 H2O <=> G00012 + 3 D-Mannose (R12479, EC 3.2.1.113). Catalysed by mannosyl-oligosaccharide alpha-1,2-mannosidase: MAN1A1 (100387951), MAN1A2 (100396923), MAN1C1 (100411429).

[Further reactions]
- (Glc)3 (GlcNAc)2 (Man)9 (PP-Dol)1 + Protein asparagine => Dolichyl diphosphate + (Glc)3 (GlcNAc)2 (Man)9 (Asn)1. Protein asparagine + G00008 <=> Dolichyl diphosphate + G00009 (R05976, EC 2.4.99.18). Catalysed by dolichyl-diphosphooligosaccharide---protein glycosyltransferase subunit 4: OST4 (100407250), 100410089; dolichyl-diphosphooligosaccharide---protein glycosyltransferase: STT3B (100390946), STT3A (100404567); dolichyl-diphosphooligosaccharide---protein glycosyltransferase subunit 1 (ribophorin I): RPN1 (100399378); dolichyl-diphosphooligosaccharide---protein glycosyltransferase subunit 2 (ribophorin II): RPN2 (100385212); dolichyl-diphosphooligosaccharide---protein glycosyltransferase subunit DAD1/OST2: DAD1 (100385974); dolichyl-diphosphooligosaccharide---protein glycosyltransferase subunit DDOST/WBP1: DDOST (100398011); dolichyl-diphosphooligosaccharide---protein glycosyltransferase subunit MAGT1/TUSC3: TUSC3 (100386807), 100389445, MAGT1 (100390009); oligosaccharyltransferase complex subunit OSTC: 108591337; transmembrane protein 258: TMEM258 (100389940); dolichyl-diphosphooligosaccharide--protein glycosyltransferase subunit KCP2: KRTCAP2 (100399164).
- Dolichol => Dolichyl phosphate. CTP + Dolichol <=> CDP + Dolichyl phosphate (R01018, EC 2.7.1.108). Catalysed by dolichol kinase: DOLK (100895983).
- GDP-mannose + Dolichyl phosphate => Dolichyl phosphate D-mannose. GDP-mannose + Dolichyl phosphate <=> GDP + Dolichyl phosphate D-mannose (R01009, EC 2.4.1.83). Catalysed by dolichol-phosphate mannosyltransferase: DPM1 (100413774); dolichol phosphate-mannose biosynthesis regulatory protein: DPM2 (100388508); dolichol-phosphate mannosyltransferase subunit 3: DPM3 (100406791), 103795666.
- (GlcNAc)2 (Man)5 (Asn)1 => (GlcNAc)3 (Man)5 (Asn)1. UDP-N-acetyl-D-glucosamine + G00012 <=> UDP + G00013 (R05983, EC 2.4.1.101). Catalysed by alpha-1,3-mannosyl-glycoprotein beta-1,2-N-acetylglucosaminyltransferase: MGAT1 (100398071).
- Polyprenol => Dolichol. Dolichol + NADP+ <=> Polyprenol + NADPH + H+ (R12299, EC 1.3.1.94). Catalysed by 3-oxo-5-alpha-steroid 4-dehydrogenase 3 / polyprenol reductase: SRD5A3 (100409457).
- Polyprenol => ditrans,polycis-Polyprenal. Polyprenol + NAD+ <=> ditrans,polycis-Polyprenal + NADH + H+ (R13402, EC 1.1.1.441). Catalysed by polyprenol dehydrogenase [NAD(P)H]: DHRSX (100402351).
- ditrans,polycis-Polyprenal => Dolichal. Dolichal + NADP+ <=> ditrans,polycis-Polyprenal + NADPH + H+ (R13444, EC 1.3.1.94). Catalysed by 3-oxo-5-alpha-steroid 4-dehydrogenase 3 / polyprenol reductase: SRD5A3.
- Dolichal => Dolichol. Dolichol + NADP+ <=> Dolichal + NADPH + H+ (R13403, EC 1.1.1.441). Catalysed by polyprenol dehydrogenase [NAD(P)H]: DHRSX.

[Interactions and regulation (reference wiring, genes placed by orthology)]
- MAN1B1 is linked to MAN1A1/MAN1A2/MAN1C1 (relation type not given).
- MAN1A1/MAN1A2/MAN1C1 is linked to MGAT1 (relation type not given).

[Other genes on the map]
- ST6GAL2 (100411939): beta-galactoside alpha-2,6-sialyltransferase 2 isoform X1 [K00779; EC 2.4.3.1]

[Modules complete in this genome]
- N-glycan precursor biosynthesis (M00055)
- N-glycosylation by oligosaccharyltransferase (M00072)
- N-glycan precursor trimming (M00073)
- N-glycan biosynthesis, complex type (M00075)
